Organism: Sphingomonas chungangi. Proteins placed by automatic annotation (unreviewed entries).

Sub-pathway: 1-deoxy-D-xylulose 5-phosphate from D-glyceraldehyde 3-phosphate and pyruvate
Step 1 of 1: 1-deoxy-D-xylulose-5-phosphate synthase (EC 2.2.1.7). Genes: dxs (HZF05_21130, A0A838LBH4)
  D-glyceraldehyde 3-phosphate + pyruvate + H(+) = 1-deoxy-D-xylulose 5-phosphate + CO2 [RHEA:12605]

Pathway: 1-deoxy-D-xylulose 5-phosphate biosynthesis (metabolic intermediate biosynthesis) in Sphingomonas chungangi.
